Organism: Salix purpurea
Source: PlantRegMap
Method: promoter scan with the factor's binding motif, no further support

Genes with the motif in their promoter (412):
SapurV1A.0001s1840, SapurV1A.0001s2390, SapurV1A.0002s0200, SapurV1A.0002s1000, SapurV1A.0003s0660, SapurV1A.0004s0560, SapurV1A.0004s0650, SapurV1A.0006s0130, SapurV1A.0007s1230, SapurV1A.0008s0400, SapurV1A.0008s0870, SapurV1A.0010s0140, SapurV1A.0013s0830, SapurV1A.0014s0260, SapurV1A.0014s0590, SapurV1A.0017s0110, SapurV1A.0017s0120, SapurV1A.0017s0680, SapurV1A.0019s0540, SapurV1A.0019s0750, SapurV1A.0019s0830, SapurV1A.0019s1120, SapurV1A.0020s0410, SapurV1A.0021s0660, SapurV1A.0022s0180,
SapurV1A.0023s0060, SapurV1A.0023s0610, SapurV1A.0023s0920, SapurV1A.0024s0010, SapurV1A.0025s0230, SapurV1A.0025s0780, SapurV1A.0027s0200, SapurV1A.0031s0140, SapurV1A.0032s0060, SapurV1A.0032s0130, SapurV1A.0032s0250, SapurV1A.0033s0500, SapurV1A.0034s0540, SapurV1A.0036s0510, SapurV1A.0036s0800, SapurV1A.0037s0500, SapurV1A.0038s0780, SapurV1A.0041s0170, SapurV1A.0041s0460, SapurV1A.0042s0250, SapurV1A.0043s0270, SapurV1A.0043s0280, SapurV1A.0046s0010, SapurV1A.0051s0580, SapurV1A.0052s0050,
SapurV1A.0052s0230, SapurV1A.0052s0510, SapurV1A.0053s0610, SapurV1A.0056s0020, SapurV1A.0056s0060, SapurV1A.0057s0480, SapurV1A.0057s0580, SapurV1A.0058s0010, SapurV1A.0058s0200, SapurV1A.0059s0180, SapurV1A.0059s0300, SapurV1A.0060s0040, SapurV1A.0060s0350, SapurV1A.0061s0260, SapurV1A.0063s0490, SapurV1A.0068s0460, SapurV1A.0068s0530, SapurV1A.0068s0820, SapurV1A.0071s0080, SapurV1A.0071s0620, SapurV1A.0072s0360, SapurV1A.0072s0520, SapurV1A.0075s0180, SapurV1A.0076s0500, SapurV1A.0077s0430,
SapurV1A.0078s0350, SapurV1A.0079s0130, SapurV1A.0082s0130, SapurV1A.0085s0230, SapurV1A.0086s0050, SapurV1A.0086s0220, SapurV1A.0088s0050, SapurV1A.0092s0640, SapurV1A.0092s0650, SapurV1A.0093s0200, SapurV1A.0095s0190, SapurV1A.0095s0200, SapurV1A.0095s0210, SapurV1A.0095s0230, SapurV1A.0096s0060, SapurV1A.0097s0040, SapurV1A.0099s0190, SapurV1A.0103s0010, SapurV1A.0105s0220, SapurV1A.0108s0030, SapurV1A.0119s0420, SapurV1A.0121s0140, SapurV1A.0122s0630, SapurV1A.0123s0180, SapurV1A.0123s0360,
SapurV1A.0123s0470, SapurV1A.0124s0060, SapurV1A.0124s0580, SapurV1A.0125s0430, SapurV1A.0126s0160, SapurV1A.0130s0210, SapurV1A.0130s0500, SapurV1A.0131s0120, SapurV1A.0131s0230, SapurV1A.0132s0140, SapurV1A.0134s0020, SapurV1A.0134s0340, SapurV1A.0139s0350, SapurV1A.0140s0120, SapurV1A.0141s0110, SapurV1A.0149s0190, SapurV1A.0149s0520, SapurV1A.0150s0220, SapurV1A.0153s0270, SapurV1A.0159s0330, SapurV1A.0166s0340, SapurV1A.0166s0470, SapurV1A.0167s0120, SapurV1A.0171s0090, SapurV1A.0171s0390,
SapurV1A.0172s0180, SapurV1A.0175s0020, SapurV1A.0175s0120, SapurV1A.0176s0260, SapurV1A.0176s0300, SapurV1A.0179s0120, SapurV1A.0181s0140, SapurV1A.0182s0110, SapurV1A.0195s0010, SapurV1A.0196s0070, SapurV1A.0196s0170, SapurV1A.0198s0410, SapurV1A.0205s0210, SapurV1A.0209s0030, SapurV1A.0212s0170, SapurV1A.0212s0200, SapurV1A.0213s0320, SapurV1A.0214s0010, SapurV1A.0221s0230, SapurV1A.0222s0130, SapurV1A.0223s0140, SapurV1A.0224s0010, SapurV1A.0225s0010, SapurV1A.0227s0160, SapurV1A.0228s0210,
SapurV1A.0229s0060, SapurV1A.0236s0040, SapurV1A.0241s0250, SapurV1A.0248s0090, SapurV1A.0256s0070, SapurV1A.0256s0140, SapurV1A.0261s0050, SapurV1A.0264s0160, SapurV1A.0270s0050, SapurV1A.0271s0110, SapurV1A.0271s0150, SapurV1A.0280s0180, SapurV1A.0280s0190, SapurV1A.0283s0180, SapurV1A.0287s0180, SapurV1A.0294s0210, SapurV1A.0294s0250, SapurV1A.0295s0080, SapurV1A.0303s0080, SapurV1A.0309s0100, SapurV1A.0309s0240, SapurV1A.0312s0210, SapurV1A.0313s0130, SapurV1A.0314s0200, SapurV1A.0314s0210,
SapurV1A.0315s0110, SapurV1A.0316s0300, SapurV1A.0316s0310, SapurV1A.0321s0050, SapurV1A.0325s0180, SapurV1A.0330s0190, SapurV1A.0335s0080, SapurV1A.0337s0080, SapurV1A.0337s0140, SapurV1A.0344s0100, SapurV1A.0344s0280, SapurV1A.0352s0040, SapurV1A.0357s0010, SapurV1A.0359s0120, SapurV1A.0366s0080, SapurV1A.0371s0080, SapurV1A.0373s0130, SapurV1A.0374s0090, SapurV1A.0374s0100, SapurV1A.0382s0290, SapurV1A.0386s0150, SapurV1A.0388s0170, SapurV1A.0390s0230, SapurV1A.0393s0200, SapurV1A.0395s0190,
SapurV1A.0399s0030, SapurV1A.0406s0020, SapurV1A.0413s0120, SapurV1A.0413s0130, SapurV1A.0422s0140, SapurV1A.0429s0150, SapurV1A.0432s0210, SapurV1A.0442s0090, SapurV1A.0447s0060, SapurV1A.0453s0110, SapurV1A.0471s0050, SapurV1A.0472s0210, SapurV1A.0472s0220, SapurV1A.0485s0100, SapurV1A.0488s0160, SapurV1A.0489s0030, SapurV1A.0491s0020, SapurV1A.0500s0250, SapurV1A.0502s0170, SapurV1A.0508s0070, SapurV1A.0508s0100, SapurV1A.0514s0150, SapurV1A.0521s0180, SapurV1A.0531s0180, SapurV1A.0538s0090,
SapurV1A.0543s0090, SapurV1A.0550s0100, SapurV1A.0554s0220, SapurV1A.0556s0030, SapurV1A.0556s0040, SapurV1A.0557s0310, SapurV1A.0559s0350, SapurV1A.0569s0160, SapurV1A.0574s0180, SapurV1A.0575s0030, SapurV1A.0580s0210, SapurV1A.0583s0010, SapurV1A.0587s0110, SapurV1A.0594s0040, SapurV1A.0594s0130, SapurV1A.0595s0090, SapurV1A.0597s0030, SapurV1A.0597s0150, SapurV1A.0599s0050, SapurV1A.0604s0070, SapurV1A.0607s0090, SapurV1A.0611s0060, SapurV1A.0612s0150, SapurV1A.0616s0020, SapurV1A.0625s0100,
SapurV1A.0626s0160, SapurV1A.0626s0220, SapurV1A.0633s0170, SapurV1A.0637s0100, SapurV1A.0641s0100, SapurV1A.0651s0070, SapurV1A.0655s0120, SapurV1A.0657s0170, SapurV1A.0678s0070, SapurV1A.0678s0120, SapurV1A.0678s0140, SapurV1A.0679s0170, SapurV1A.0686s0160, SapurV1A.0690s0050, SapurV1A.0691s0030, SapurV1A.0699s0070, SapurV1A.0699s0080, SapurV1A.0701s0140, SapurV1A.0703s0010, SapurV1A.0706s0050, SapurV1A.0706s0120, SapurV1A.0708s0170, SapurV1A.0709s0020, SapurV1A.0717s0130, SapurV1A.0722s0110,
SapurV1A.0726s0180, SapurV1A.0740s0090, SapurV1A.0742s0130, SapurV1A.0750s0120, SapurV1A.0761s0070, SapurV1A.0762s0100, SapurV1A.0772s0070, SapurV1A.0790s0170, SapurV1A.0798s0010, SapurV1A.0818s0080, SapurV1A.0825s0180, SapurV1A.0845s0160, SapurV1A.0855s0030, SapurV1A.0856s0080, SapurV1A.0869s0190, SapurV1A.0879s0010, SapurV1A.0879s0090, SapurV1A.0880s0020, SapurV1A.0888s0010, SapurV1A.0898s0070, SapurV1A.0939s0090, SapurV1A.0942s0060, SapurV1A.0950s0010, SapurV1A.0958s0080, SapurV1A.0964s0020,
SapurV1A.0971s0100, SapurV1A.0976s0010, SapurV1A.0978s0110, SapurV1A.1010s0040, SapurV1A.1016s0100, SapurV1A.1016s0110, SapurV1A.1030s0020, SapurV1A.1044s0020, SapurV1A.1044s0100, SapurV1A.1069s0020, SapurV1A.1096s0020, SapurV1A.1097s0010, SapurV1A.1098s0120, SapurV1A.1110s0060, SapurV1A.1124s0070, SapurV1A.1134s0060, SapurV1A.1135s0040, SapurV1A.1135s0060, SapurV1A.1135s0070, SapurV1A.1138s0050, SapurV1A.1156s0130, SapurV1A.1156s0140, SapurV1A.1156s0160, SapurV1A.1160s0110, SapurV1A.1172s0100,
SapurV1A.1185s0090, SapurV1A.1185s0120, SapurV1A.1208s0020, SapurV1A.1209s0020, SapurV1A.1225s0020, SapurV1A.1238s0030, SapurV1A.1245s0040, SapurV1A.1249s0090, SapurV1A.1253s0020, SapurV1A.1271s0130, SapurV1A.1278s0060, SapurV1A.1290s0120, SapurV1A.1301s0020, SapurV1A.1310s0010, SapurV1A.1327s0070, SapurV1A.1342s0110, SapurV1A.1366s0010, SapurV1A.1374s0060, SapurV1A.1388s0050, SapurV1A.1412s0100, SapurV1A.1412s0110, SapurV1A.1422s0020, SapurV1A.1426s0010, SapurV1A.1433s0020, SapurV1A.1440s0080,
SapurV1A.1443s0050, SapurV1A.1446s0050, SapurV1A.1450s0090, SapurV1A.1461s0070, SapurV1A.1464s0070, SapurV1A.1480s0050, SapurV1A.1480s0080, SapurV1A.1485s0080, SapurV1A.1507s0020, SapurV1A.1537s0020, SapurV1A.1538s0010, SapurV1A.1541s0030, SapurV1A.1544s0050, SapurV1A.1544s0090, SapurV1A.1549s0040, SapurV1A.1574s0020, SapurV1A.1655s0010, SapurV1A.1694s0030, SapurV1A.1699s0040, SapurV1A.1712s0060, SapurV1A.1730s0050, SapurV1A.1739s0060, SapurV1A.1763s0010, SapurV1A.1835s0020, SapurV1A.1972s0030,
SapurV1A.2028s0070, SapurV1A.2096s0010, SapurV1A.2186s0030, SapurV1A.2250s0010, SapurV1A.2290s0020, SapurV1A.2292s0030, SapurV1A.2349s0040, SapurV1A.2391s0010, SapurV1A.2445s0010, SapurV1A.2447s0020, SapurV1A.2493s0020, SapurV1A.2500s0010, SapurV1A.2589s0020, SapurV1A.2868s0020, SapurV1A.2952s0030, SapurV1A.2968s0020, SapurV1A.3059s0020, SapurV1A.3148s0010, SapurV1A.3326s0010, SapurV1A.3337s0010, SapurV1A.3357s0040, SapurV1A.3536s0020, SapurV1A.3544s0010, SapurV1A.3632s0010, SapurV1A.3749s0020,
SapurV1A.4381s0020, SapurV1A.4511s0010, SapurV1A.4870s0010, SapurV1A.5145s0010, SapurV1A.5312s0010, SapurV1A.5351s0010, SapurV1A.5616s0010, SapurV1A.5739s0010, SapurV1A.5761s0010, SapurV1A.6280s0010, SapurV1A.6413s0010, SapurV1A.7634s0010

Regulon: SapurV1A.2004s0050 targets
